Menaquinone biosynthesis in Alkalihalophilus marmarensis DSM 21297

Class: Quinol/quinone metabolism. Proteins placed by automatic annotation (unreviewed entries).

Sub-pathway: menaquinol from 1,4-dihydroxy-2-naphthoate
Step 2 of 2: demethylmenaquinone methyltransferase (EC 2.1.1.163). Genes: menG (A33I_07050, U6SR23)
  a 2-demethylmenaquinol + S-adenosyl-L-methionine = a menaquinol + S-adenosyl-L-homocysteine + H(+) [RHEA:42640]

Not placed at a step:
Member: futalosine hydrolase (EC 3.2.2.26). Genes: mqnB (A33I_01185, U6SK46)
  futalosine + H2O = dehypoxanthine futalosine + hypoxanthine [RHEA:25904]
Member: aminodeoxyfutalosine synthase (EC 2.5.1.120). Genes: mqnE (A33I_17060, U6SLE3)
  3-[(1-carboxyvinyl)-oxy]benzoate + S-adenosyl-L-methionine + H2O = 6-amino-6-deoxyfutalosine + hydrogencarbonate + L-methionine + H(+) [RHEA:33075]
Member: cyclic dehypoxanthinyl futalosine synthase (EC 1.21.98.1). Genes: mqnC (A33I_15895, U6SMA1)
  dehypoxanthine futalosine + S-adenosyl-L-methionine = cyclic dehypoxanthinylfutalosinate + 5'-deoxyadenosine + L-methionine + H(+) [RHEA:33083]
Member: 5,8-dihydroxy-2-naphthoate synthase (EC 4.1.99.29). Genes: mqnD (A33I_01190, U6SJI7)
  cyclic dehypoxanthinylfutalosinate = 1,4-dihydroxy-6-naphthoate + dihydroxyacetone [RHEA:33087]
Member: chorismate dehydratase (EC 4.2.1.151). Genes: mqnA (A33I_07065, U6SS16)
  chorismate = 3-[(1-carboxyvinyl)-oxy]benzoate + H2O [RHEA:40051]
